A KEGG organism pathway
Organism: Brachypodium distachyon (stiff brome) (Eukaryotes > Plants > Monocots > Grass family)
Derived from the reference map by orthology, which does not show that the pathway is active here.

Reaction sequence 1:
(1) L-Ornithine <=> L-Glutamate 5-semialdehyde. L-Ornithine + 2-Oxoglutarate <=> L-Glutamate 5-semialdehyde + L-Glutamate (R00667, EC 2.6.1.13). Catalysed by ornithine--oxo-acid transaminase: 100840888.
(2) L-Glutamate 5-semialdehyde <=> (S)-1-Pyrroline-5-carboxylate. L-Glutamate 5-semialdehyde <=> (S)-1-Pyrroline-5-carboxylate + H2O (R03314). Non-enzymatic.
(3) (S)-1-Pyrroline-5-carboxylate <=> L-Proline. L-Proline + NAD+ <=> (S)-1-Pyrroline-5-carboxylate + NADH + H+ (R01248, EC 1.5.1.2). Catalysed by pyrroline-5-carboxylate reductase: 100832429. Alternatively: L-Proline + NADP+ <=> (S)-1-Pyrroline-5-carboxylate + NADPH + H+ (R01251, EC 1.5.1.2). Catalysed by pyrroline-5-carboxylate reductase: 100832429.
(4) L-Proline => (S)-1-Pyrroline-5-carboxylate. L-Proline + Quinone <=> (S)-1-Pyrroline-5-carboxylate + Hydroquinone (R01253, EC 1.5.5.2). Catalysed by proline dehydrogenase: 100838313.

Reaction sequence 2:
(1) L-Glutamate => L-Glutamyl 5-phosphate. ATP + L-Glutamate <=> ADP + L-Glutamyl 5-phosphate (R00239, EC 2.7.2.11). Catalysed by delta-1-pyrroline-5-carboxylate synthetase: 100822226, 100823447.
(2) L-Glutamyl 5-phosphate => L-Glutamate 5-semialdehyde. L-Glutamate 5-semialdehyde + Orthophosphate + NADP+ <=> L-Glutamyl 5-phosphate + NADPH + H+ (R03313, EC 1.2.1.41). Catalysed by delta-1-pyrroline-5-carboxylate synthetase: 100822226, 100823447.
(3) L-Glutamate 5-semialdehyde <=> (S)-1-Pyrroline-5-carboxylate. L-Glutamate 5-semialdehyde <=> (S)-1-Pyrroline-5-carboxylate + H2O (R03314). Non-enzymatic.
(4) (S)-1-Pyrroline-5-carboxylate <=> L-Proline. Reaction R01251 (100832429), as in step 3 of reaction sequence 1.

Reaction sequence 3:
(1) L-Arginine => L-Ornithine. L-Arginine + H2O <=> L-Ornithine + Urea (R00551, EC 3.5.3.1). Catalysed by arginase: 100821269.
(2) L-Ornithine => Putrescine. L-Ornithine <=> Putrescine + CO2 (R00670, EC 4.1.1.17). Catalysed by ornithine decarboxylase: 100841583, 100842801, 100843717.

Reaction sequence 4 (genes listed for only part of it):
(1) L-Arginine => Agmatine. L-Arginine <=> Agmatine + CO2 (R00566, EC 4.1.1.19). Catalysed by arginine decarboxylase: 100831880.
(2) Agmatine => Putrescine. Reaction R01157. No gene is listed for this step.
(3) New starting compound: S-Adenosyl-L-methionine => S-Adenosylmethioninamine. S-Adenosyl-L-methionine + H+ <=> S-Adenosylmethioninamine + CO2 (R00178, EC 4.1.1.50). Catalysed by S-adenosylmethionine decarboxylase: 100821031, 100821874, 100845637.
(4) S-Adenosylmethioninamine + Putrescine => Spermidine. S-Adenosylmethioninamine + Putrescine <=> 5'-Methylthioadenosine + Spermidine (R01920, EC 2.5.1.16). Catalysed by spermidine synthase: 100831817, 100836971, 100846264.

Further reactions:
N4-Acetylaminobutanal => 4-Acetamidobutanoate. N4-Acetylaminobutanal + NAD+ + H2O <=> 4-Acetamidobutanoate + NADH + H+ (R05050, EC 1.2.1.3). Catalysed by aldehyde dehydrogenase (NAD+): 100824147, 100827821, 100833155, 100835945, 100836459, 100845463, 104584764; aldehyde dehydrogenase family 7 member A1: 100831288.
L-Glutamate 5-semialdehyde => L-Glutamate. L-Glutamate 5-semialdehyde + NADP+ + H2O <=> L-Glutamate + NADPH + H+ (R13148, EC 1.2.1.88). Catalysed by 1-pyrroline-5-carboxylate dehydrogenase: 100831540.
L-Arginine => N(omega)-Hydroxyarginine. L-Arginine + Oxygen + NADPH + H+ <=> N(omega)-Hydroxyarginine + NADP+ + H2O (R00558, EC 1.14.13.39). Catalysed by nitric oxide-associated protein 1, plant: 100824396.
N(omega)-Hydroxyarginine => Nitric oxide. NADPH + 2 N(omega)-Hydroxyarginine + 2 Oxygen + H+ <=> NADP+ + 2 Nitric oxide + 2 L-Citrulline + 2 H2O (R00111, EC 1.14.13.39). Catalysed by nitric oxide-associated protein 1, plant: 100824396.
4-Guanidinobutanamide => 4-Guanidinobutanoate. 4-Guanidinobutanamide + H2O <=> 4-Guanidinobutanoate + Ammonia (R03180, EC 3.5.1.4). Catalysed by amidase: 100835116, 100837646, 100844843.
Agmatine => N-Carbamoylputrescine. Agmatine + H2O <=> N-Carbamoylputrescine + Ammonia (R01416, EC 3.5.3.12). Catalysed by agmatine deiminase: 100825642, 100831302.
N-Carbamoylputrescine => Putrescine. N-Carbamoylputrescine + H2O <=> Putrescine + CO2 + Ammonia (R01152, EC 3.5.1.53). Catalysed by N-carbamoylputrescine amidase: 100821425.
4-Aminobutyraldehyde => 4-Aminobutanoate. 4-Aminobutyraldehyde + NADP+ + H2O <=> 4-Aminobutanoate + NADPH + H+ (R01986, EC 1.2.1.3). Catalysed by aldehyde dehydrogenase (NAD+): 100824147, 100827821, 100833155, 100835945, 100836459, 100845463, 104584764; aldehyde dehydrogenase family 7 member A1: 100831288.
4-Aminobutyraldehyde => 4-Aminobutanoate. 4-Aminobutyraldehyde + NAD+ + H2O <=> 4-Aminobutanoate + NADH + H+ (R02549, EC 1.2.1.3). Catalysed by aldehyde dehydrogenase (NAD+): 100824147, 100827821, 100833155, 100835945, 100836459, 100845463, 104584764; aldehyde dehydrogenase family 7 member A1: 100831288.
Spermidine => 4-Aminobutyraldehyde. Spermidine + Oxygen + H2O <=> 1,3-Diaminopropane + 4-Aminobutyraldehyde + Hydrogen peroxide (R01914, EC 1.5.3.14). Catalysed by polyamine oxidase: 100838312.
Spermine => Spermidine. Spermine + Oxygen + H2O <=> Spermidine + 3-Aminopropanal + Hydrogen peroxide (R09076, EC 1.5.3.16, 1.5.3.17). Catalysed by spermine oxidase: 100823564; polyamine oxidase: 100838312; polyamine oxidase: 100824039, 100840588, 100841193.
Spermidine => Putrescine. Spermidine + Oxygen + H2O <=> Putrescine + 3-Aminopropanal + Hydrogen peroxide (R09077, EC 1.5.3.17). Catalysed by polyamine oxidase: 100824039, 100840588, 100841193.
L-Glutamate 5-semialdehyde => L-Glutamate. L-Glutamate 5-semialdehyde + NAD+ + H2O <=> L-Glutamate + NADH + H+ (R00245, EC 1.2.1.88). Catalysed by 1-pyrroline-5-carboxylate dehydrogenase: 100831540.
(S)-1-Pyrroline-5-carboxylate => L-Glutamate. (S)-1-Pyrroline-5-carboxylate + NAD+ + 2 H2O <=> L-Glutamate + NADH + H+ (R00707, EC 1.2.1.88). Catalysed by 1-pyrroline-5-carboxylate dehydrogenase: 100831540.
L-Proline => Hydroxyproline. L-Proline + 2-Oxoglutarate + Oxygen <=> Hydroxyproline + Succinate + CO2 (R01252, EC 1.14.11.2). Catalysed by prolyl 4-hydroxylase: 100831521, 100832458, 100832694, 100834813, 100835020, 100835342, 100843006.
L-1-Pyrroline-3-hydroxy-5-carboxylate => Hydroxyproline. Hydroxyproline + NAD+ <=> L-1-Pyrroline-3-hydroxy-5-carboxylate + NADH + H+ (R03291, EC 1.5.1.2). Catalysed by pyrroline-5-carboxylate reductase: 100832429.
L-1-Pyrroline-3-hydroxy-5-carboxylate => Hydroxyproline. Hydroxyproline + NADP+ <=> L-1-Pyrroline-3-hydroxy-5-carboxylate + NADPH + H+ (R03293, EC 1.5.1.2). Catalysed by pyrroline-5-carboxylate reductase: 100832429.
L-4-Hydroxyglutamate semialdehyde => L-erythro-4-Hydroxyglutamate. L-erythro-4-Hydroxyglutamate + NADH + H+ <=> L-4-Hydroxyglutamate semialdehyde + NAD+ + H2O (R05051, EC 1.2.1.88). Catalysed by 1-pyrroline-5-carboxylate dehydrogenase: 100831540.
L-erythro-4-Hydroxyglutamate => (4R)-4-Hydroxy-2-oxoglutarate. L-erythro-4-Hydroxyglutamate + 2-Oxoglutarate <=> (4R)-4-Hydroxy-2-oxoglutarate + L-Glutamate (R05052, EC 2.6.1.1). Catalysed by aspartate aminotransferase, chloroplastic: 100831644; aspartate aminotransferase, cytoplasmic: 100824909; aspartate aminotransferase, mitochondrial: 100826634, 100833284.
L-1-Pyrroline-3-hydroxy-5-carboxylate => L-erythro-4-Hydroxyglutamate. L-1-Pyrroline-3-hydroxy-5-carboxylate + NAD+ + 2 H2O <=> L-erythro-4-Hydroxyglutamate + NADH + H+ (R04444, EC 1.2.1.88). Catalysed by 1-pyrroline-5-carboxylate dehydrogenase: 100831540.
L-1-Pyrroline-3-hydroxy-5-carboxylate => L-erythro-4-Hydroxyglutamate. L-1-Pyrroline-3-hydroxy-5-carboxylate + NADP+ + 2 H2O <=> L-erythro-4-Hydroxyglutamate + NADPH + H+ (R04445, EC 1.2.1.88). Catalysed by 1-pyrroline-5-carboxylate dehydrogenase: 100831540.
1-Pyrroline-2-carboxylate => L-Proline. L-Proline + NAD+ <=> 1-Pyrroline-2-carboxylate + NADH + H+ (R01246, EC 1.5.1.1). Catalysed by 1-piperideine-2-carboxylate/1-pyrroline-2-carboxylate reductase [NAD(P)H]: 100846628.
1-Pyrroline-2-carboxylate => L-Proline. L-Proline + NADP+ <=> 1-Pyrroline-2-carboxylate + NADPH + H+ (R01249, EC 1.5.1.1). Catalysed by 1-piperideine-2-carboxylate/1-pyrroline-2-carboxylate reductase [NAD(P)H]: 100846628.
Peptide => L-Proline. Peptide + H2O <=> L-Proline + Peptide (R00135, EC 3.4.11.5). Catalysed by proline iminopeptidase: 100832852.

This pathway is Arginine and proline metabolism - Brachypodium distachyon (stiff brome).
KEGG pathway bdi00330
Class: Metabolism > Amino acid metabolism

Modules complete in this genome:
Polyamine biosynthesis, arginine => ornithine => putrescine (M00134)
Proline biosynthesis, glutamate => proline (M00015)
Proline degradation, proline => glutamate (M00970)
Proline metabolism (M00972)
